Pathway: Ubiquinone and other terpenoid-quinone biosynthesis - Metabacillus endolithicus
KEGG pathway menl00130
Organism: Metabacillus endolithicus (Prokaryotes > Bacteria > Bacilli > Metabacillus)
The steps and any description are KEGG's general ones. This genome's genes are matched to them by orthology.
Class: Metabolism > Metabolism of cofactors and vitamins

[Menaquinone biosynthesis, chorismate (+ polyprenyl-PP) => menaquinol (module M00116, complete in this genome)]
1. Chorismate <=> Isochorismate (R01717, EC 5.4.4.2). Catalysed by menaquinone-specific isochorismate synthase: MVE64_07805.
2. Isochorismate => 2-Succinyl-5-enolpyruvyl-6-hydroxy-3-cyclohexene-1-carboxylate. Isochorismate + 2-Oxoglutarate <=> 2-Succinyl-5-enolpyruvyl-6-hydroxy-3-cyclohexene-1-carboxylate + CO2 (R08165, EC 2.2.1.9). Catalysed by 2-succinyl-5-enolpyruvyl-6-hydroxy-3-cyclohexene-1-carboxylate synthase: menD (MVE64_07800).
3. 2-Succinyl-5-enolpyruvyl-6-hydroxy-3-cyclohexene-1-carboxylate => (1R,6R)-6-Hydroxy-2-succinylcyclohexa-2,4-diene-1-carboxylate. 2-Succinyl-5-enolpyruvyl-6-hydroxy-3-cyclohexene-1-carboxylate <=> (1R,6R)-6-Hydroxy-2-succinylcyclohexa-2,4-diene-1-carboxylate + Pyruvate (R08166, EC 4.2.99.20). Catalysed by 2-succinyl-6-hydroxy-2,4-cyclohexadiene-1-carboxylate synthase: menH (MVE64_07795).
4. (1R,6R)-6-Hydroxy-2-succinylcyclohexa-2,4-diene-1-carboxylate => 2-Succinylbenzoate. 2-Succinylbenzoate + H2O <=> (1R,6R)-6-Hydroxy-2-succinylcyclohexa-2,4-diene-1-carboxylate (R04031, EC 4.2.1.113). Catalysed by o-succinylbenzoate synthase: menC (MVE64_07780).
5. 2-Succinylbenzoate => 2-Succinylbenzoyl-CoA. ATP + 2-Succinylbenzoate + CoA <=> AMP + Diphosphate + 2-Succinylbenzoyl-CoA (R04030, EC 6.2.1.26). Catalysed by o-succinylbenzoate---CoA ligase: MVE64_07785.
6. 2-Succinylbenzoyl-CoA <=> 1,4-Dihydroxy-2-naphthoyl-CoA. 2-Succinylbenzoyl-CoA <=> 1,4-Dihydroxy-2-naphthoyl-CoA + H2O (R07263, EC 4.1.3.36). Catalysed by naphthoate synthase: menB (MVE64_07790).
7. 1,4-Dihydroxy-2-naphthoyl-CoA => 1,4-Dihydroxy-2-naphthoate. 1,4-Dihydroxy-2-naphthoyl-CoA + H2O <=> 1,4-Dihydroxy-2-naphthoate + CoA (R07262, EC 3.1.2.28). Catalysed by 1,4-dihydroxy-2-naphthoyl-CoA hydrolase: MVE64_08555.
8. 1,4-Dihydroxy-2-naphthoate + all-trans-Polyprenyl diphosphate => Demethylmenaquinol. all-trans-Polyprenyl diphosphate + 1,4-Dihydroxy-2-naphthoate <=> Demethylmenaquinol + Diphosphate + CO2 (R10757, EC 2.5.1.74). Catalysed by 1,4-dihydroxy-2-naphthoate polyprenyltransferase: MVE64_07810.
9. Demethylmenaquinol => Menaquinol. Demethylmenaquinol + S-Adenosyl-L-methionine <=> Menaquinol + S-Adenosyl-L-homocysteine (R09736, EC 2.1.1.163). Catalysed by demethylmenaquinone methyltransferase / 2-methoxy-6-polyprenyl-1,4-benzoquinol methylase: MVE64_04175.

[Further reactions]
- 2-Methoxy-6-all-trans-polyprenyl-1,4-benzoquinol => 5-Methoxy-2-methyl-3-(all-trans-polyprenyl)benzene-1,4-diol. S-Adenosyl-L-methionine + 2-Methoxy-6-all-trans-polyprenyl-1,4-benzoquinol <=> S-Adenosyl-L-homocysteine + 5-Methoxy-2-methyl-3-(all-trans-polyprenyl)benzene-1,4-diol (R09737, EC 2.1.1.201). Catalysed by demethylmenaquinone methyltransferase / 2-methoxy-6-polyprenyl-1,4-benzoquinol methylase: MVE64_04175.
- Phylloquinone => Phylloquinol. Phylloquinone + NADH + H+ <=> Phylloquinol + NAD+ (R03816, EC 1.6.5.2). Catalysed by NAD(P)H dehydrogenase (quinone): wrbA (MVE64_03360).
- Menaquinone => Menaquinol. Menaquinone + H+ + NADH <=> Menaquinol + NAD+ (R02964, EC 1.6.5.2). Catalysed by NAD(P)H dehydrogenase (quinone): wrbA.
- 2-Polyprenyl-6-methoxy-1,4-benzoquinone + S-Adenosyl-L-methionine <=> 2-Polyprenyl-3-methyl-6-methoxy-1,4-benzoquinone + S-Adenosyl-L-homocysteine (R08774). Catalysed by demethylmenaquinone methyltransferase / 2-methoxy-6-polyprenyl-1,4-benzoquinol methylase: MVE64_04175.

[Modules complete in this genome]
- Menaquinone biosynthesis, chorismate (+ polyprenyl-PP) => menaquinol (M00116)
